# Bdellovibrio bacteriovorus HD100-Sm

Carbohydrate-active enzymes of this genome, by CAZy family (locus or protein name [GenBank protein]).
Taxonomy ID: 959
Lineage: cellular organisms; Bacteria; Pseudomonadati; Bdellovibrionota; Bdellovibrionia; Bdellovibrionales; Pseudobdellovibrionaceae; Bdellovibrio
Glycoside Hydrolases (GH) in 15 proteins; GlycosylTransferases (GT) in 23 proteins; Carbohydrate Esterases (CE) in 3 proteins; Carbohydrate-Binding Modules (CBM) in 4 proteins

GH3
  AB1A79_17870 [XCX58177.1]
  AB1A79_00685 (NagZ) [XCX58325.1]
GH13
  AB1A79_10420 [XCX56728.1]
  AB1A79_05575 [XCX59279.1]
GH23
  AB1A79_11270 [XCX56893.1]
  AB1A79_16380 [XCX57894.1]
  AB1A79_15670 (MltF) [XCX57752.1]
  AB1A79_12430 [XCX57120.1]
  AB1A79_05835 [XCX59330.1]
  AB1A79_14865 [XCX59981.1]
  AB1A79_02430 [XCX58668.1]
  AB1A79_05155 [XCX59196.1]
GH23+CBM50+CBM50+CBM50
  AB1A79_05160 [XCX59197.1]
GH171
  AB1A79_00710 [XCX58330.1]
GT2
  AB1A79_10380 [XCX56720.1]
  AB1A79_07100 [XCX59575.1]
  AB1A79_07930 [XCX59735.1]
GT4
  AB1A79_08500 [XCX59842.1]
  AB1A79_07725 [XCX59696.1]
  AB1A79_03270 [XCX58833.1]
GT9
  AB1A79_10835 (fragment) [XCX56807.1]
  AB1A79_02815 [XCX58743.1]
  AB1A79_06820 [XCX59521.1]
  AB1A79_02820 [XCX58744.1]
GT17
  AB1A79_07605 [XCX59673.1]
GT19
  AB1A79_06790 (LpxB) [XCX59515.1]
GT28
  AB1A79_14665 (MurG) [XCX57555.1]
GT30
  AB1A79_10840 [XCX56808.1]
GT51
  AB1A79_00660 (MtgA) [XCX58320.1]
  AB1A79_00750 [XCX58338.1]
  AB1A79_01390 (PbpC) [XCX58462.1]
  AB1A79_13050 (MtgA) [XCX57240.1]
  AB1A79_15345 [XCX57688.1]
GT119
  AB1A79_11265 (RodA) [XCX56892.1]
  AB1A79_14670 (FtsW) [XCX57556.1]
GT121
  AB1A79_07615 [XCX59675.1]
GTnc
  AB1A79_05145 [XCX59194.1]
CE4
  AB1A79_15020 [XCX57624.1]
  AB1A79_02165 [XCX58616.1]
CE11
  AB1A79_11360 (LpxC) [XCX56911.1]
CBM48+GH13
  AB1A79_05595 [XCX59283.1]
CBM50
  AB1A79_11315 [XCX56902.1]
CBM92
  AB1A79_13300 [XCX57289.1]